GDP-alpha-D-mannose biosynthesis in Gigaspora margarita

Class: Nucleotide-sugar biosynthesis. Proteins placed by automatic annotation (unreviewed entries).

Sub-pathway: alpha-D-mannose 1-phosphate from D-fructose 6-phosphate
Step 1 of 2: mannose-6-phosphate isomerase (EC 5.3.1.8). Genes: F8M41_018622 (A0A8H4AL69)
  D-mannose 6-phosphate = D-fructose 6-phosphate [RHEA:12356]
Step 2 of 2: phosphomannomutase (EC 5.4.2.8). Genes: F8M41_004195 (A0A8H4AXU4)
  alpha-D-mannose 1-phosphate = D-mannose 6-phosphate [RHEA:11140]

Sub-pathway: GDP-alpha-D-mannose from alpha-D-mannose 1-phosphate (GTP route)
Step 1 of 1: mannose-1-phosphate guanylyltransferase (EC 2.7.7.13). Genes: F8M41_019875 (A0A8H4AJ94)
  alpha-D-mannose 1-phosphate + GTP + H(+) = GDP-alpha-D-mannose + diphosphate [RHEA:15229]
